Pathway: Phosphotransferase system (PTS) - Cobetia amphilecti
KEGG pathway camh02060
Organism: Cobetia amphilecti (Prokaryotes > Bacteria > other Gammaproteobacteria > Cobetia)
Genes are placed on KEGG's reference pathway by orthology. The organism may not use every step.
Class: Environmental Information Processing > Membrane transport

The phosphoenolpyruvate (PEP)-dependent phosphotransferase system (PTS) is a major mechanism used by bacteria for uptake of carbohydrates, particularly hexoses, hexitols, and disaccharides, where the source of energy is from PEP. The PTS consists of two general components, enzyme I (EI) and histidine phosphocarrier protein (HPr), and of membrane-bound sugar specific permeases (enzymes II). Each enzyme II (EII) complex consists of one or two hydrophobic integral membrane domains (domains C and D) and two hydrophilic domains (domains A and B). EII complexes may exist as distinct proteins or as a single multidomain protein. The PTS catalyzes the uptake of carbohydrates and their conversion into their respective phosphoesters during transport. There are four successive phosphoryl transfers in the PTS. Initial autophosphorylation of EI, using PEP as a substrate, is followed by transfer of the phosphoryl group from EI to HPr. EIIA catalyzes the self-phosphoryl transfer from HPr after which the phosphoryl group is transferred to histidine or cysteine residues of EIIB. The sugar is transported through the membrane-bound EIIC and is phosphorylated by the appropriate sugar-specific EIIB.

## Interactions and regulation (reference wiring, genes placed by orthology)
- Key: -> activation, -| inhibition, => induced expression, =| repressed expression, --- binding, -+- dissociation, ..> indirect effect, -/- lost interaction, ... state change.
- ptsP -> LCW13_14115 [fruA] (phosphorylation)
- LCW13_14120 [fruK] is linked to beta-D-Fructose 1,6-bisphosphate (relation type not given)
- ptsP -> LCW13_03525 [ptsO] (phosphorylation)
- LCW13_03525 [ptsO] -> LCW13_03535 [ptsN] (phosphorylation)
- Nitrogen is linked to LCW13_03535 [ptsN] (relation type not given)

## Genes
- ptsP (LCW13_14125): phosphoenolpyruvate--protein phosphotransferase [K23993; EC 2.7.3.9, 2.7.1.202]
- LCW13_14115: PTS fructose-like transporter subunit IIB [K02770; EC 2.7.1.202]
- LCW13_14120: 1-phosphofructokinase family hexose kinase [K00882; EC 2.7.1.56]
- ptsP (LCW13_13300): phosphoenolpyruvate--protein phosphotransferase [K08484; EC 2.7.3.9]
- LCW13_03525: HPr family phosphocarrier protein [K08485]
- LCW13_03535: PTS sugar transporter subunit IIA [K02806; EC 2.7.1.-]
